A KEGG organism pathway
Organism: Thiobacillus sedimenti (Prokaryotes > Bacteria > Betaproteobacteria > Thiobacillus)
The steps and any description are KEGG's general ones. This genome's genes are matched to them by orthology.
Only part of this genome's gene assignments is listed here.

Genes
- ffs (VA613_02930): signal recognition particle 4.5S RNA [K01983]
- secA (VA613_00805): preprotein translocase subunit SecA [K03070; EC 7.4.2.8]
- secB (VA613_12795): preprotein translocase subunit SecB [K03071]
- secE (VA613_02265): preprotein translocase subunit SecE [K03073]
- secF (VA613_11370): preprotein translocase subunit SecF [K03074]
- secG (VA613_07650): preprotein translocase subunit SecG [K03075]
- secY (VA613_02430): preprotein translocase subunit SecY [K03076]
- lepB (VA613_11445): signal peptidase I [K03100; EC 3.4.21.89]
- lspA (VA613_10235): signal peptidase II [K03101; EC 3.4.23.36]
- ffh (VA613_12630): signal recognition particle subunit SRP54 [K03106; EC 3.6.5.4]
- ftsY (VA613_02140): fused signal recognition particle receptor [K03110]
- tatA (VA613_08620): sec-independent protein translocase protein TatA [K03116]
- tatB (VA613_08615): sec-independent protein translocase protein TatB [K03117]
- tatC (VA613_08610): sec-independent protein translocase protein TatC [K03118]
- yajC (VA613_11360): preprotein translocase subunit YajC [K03210]
- yidC (VA613_14925): YidC/Oxa1 family membrane protein insertase [K03217]

This pathway is Protein export - Thiobacillus sedimenti.
KEGG pathway tsw03060
Class: Genetic Information Processing > Folding, sorting and degradation

The protein export is the active transport of proteins from the cytoplasm to the exterior of the cell, or to the periplasmic compartment in Gram-negative bacteria. The sec dependent pathway is the general protein export system that transports newly synthesized proteins into or across the cell membrane. The translocation channel is formed from a conserved trimeric membrane protein complex, called the Sec61/SecY complex. The twin-arginine translocation (Tat) pathway is another protein transport system that transports folded proteins in bacteria, archaea, and chloroplasts. Many Tat systems comprise three functionally different membrane proteins, TatA, TatB, and TatC, but TatA and TatE seem to have overlapping functions, with TatA having by far the more important role.
